Lycopene biosynthesis in Leersia perrieri

Class: Carotenoid biosynthesis. Proteins placed by automatic annotation (unreviewed entries).

Member: 15-cis-phytoene desaturase (EC 1.3.5.5). Genes: LPERR03G05540 (A0A0D9VQE0)
  2 a plastoquinone + 15-cis-phytoene = 9,9',15-tri-cis-zeta-carotene + 2 a plastoquinol [RHEA:30287]
Member: 9,9'-di-cis-zeta-carotene desaturase (EC 1.3.5.6). Genes: LPERR07G05840 (A0A0D9WWN7)
  9,9'-di-cis-zeta-carotene + 2 a quinone = 7,7',9,9'-tetra-cis-lycopene + 2 a quinol [RHEA:30955]
Member: prolycopene isomerase (EC 5.2.1.13). Genes: LPERR11G14200 (A0A0D9XTE9)
  7,7',9,9'-tetra-cis-lycopene = all-trans-lycopene [RHEA:30971]
